Biosynthesis of various plant secondary metabolites - Pantoea sp. At-9b
KEGG pathway pao00999
Organism: Pantoea sp. At-9b (Prokaryotes > Bacteria > Enterobacteria > Pantoea)
Derived from the reference map by orthology, which does not show that the pathway is active here.
Class: Metabolism > Biosynthesis of other secondary metabolites

[Reactions]
- L-Methionine => S-Adenosyl-L-methionine. Orthophosphate + Diphosphate + S-Adenosyl-L-methionine <=> ATP + L-Methionine + H2O (R00177, EC 2.5.1.6). Catalysed by S-adenosylmethionine synthetase: Pat9b_3215.
- cis-beta-D-Glucosyl-2-hydroxycinnamate => cis-2-Hydroxycinnamate. cis-beta-D-Glucosyl-2-hydroxycinnamate + H2O <=> cis-2-Hydroxycinnamate + D-Glucose (R04998, EC 3.2.1.21). Catalysed by beta-glucosidase: Pat9b_1193, Pat9b_5447.
- 3-Dehydroshikimate => 3,5-Dehydroshikimate. 3-Dehydroshikimate + NADP+ <=> 3,5-Dehydroshikimate + NADPH + H+ (R12885, EC 1.1.1.25). Catalysed by shikimate dehydrogenase: Pat9b_3603, Pat9b_4384.
